Pyrimidine degradation in Desulfurobacterium thermolithotrophum DSM 11699

Genome GCF_000191045.1 (Aquificota); 3 of 7 orthologous groups present.

- PncA, Ureidoacrylate amidohydrolase (COG1335; EC 3.5.1.110): DESTER_RS02455 (WP_013638091.1, 192 aa)
  (1) (Z)-3-ureidoacrylate + H2O + H(+) = (Z)-3-aminoacrylate + NH4(+) + CO2. (2) (Z)-2-methylureidoacrylate + H2O + H(+) = (Z)-2-methylaminoacrylate + NH4(+) + CO2
- RidA, Enamine deaminase RidA (COG0251; EC 3.5.99.10): DESTER_RS05090 (WP_013638583.1, 126 aa)
  (1) 2-iminobutanoate + H2O = 2-oxobutanoate + NH4(+). (2) 2-iminopropanoate + H2O = pyruvate + NH4(+)
- RutF, NADH-flavin reductase (COG1853; EC 1.5.1.42): DESTER_RS00500 (WP_013637718.1, 194 aa)
  FMNH2 + NAD(+) = FMN + NADH + 2 H(+)
Not found in this genome: SsuD (COG2141), NfnB (COG0778), YdfG (COG4221), UraA (COG2233)
